Organism: Leptospira interrogans serovar Lai 56601, genome GCF_000092565.1 (Spirochaetota); 3 of 9 orthologous groups of one pathway present.

- SecA, Preprotein translocase subunit SecA (COG0653): LA_RS08080 (WP_000615621.1, 908 aa)
- SecY, Preprotein translocase subunit SecY (COG0201): LA_RS03200 (WP_000958241.1, 460 aa)
- YidC, Membrane protein insertase Oxa1/YidC/SpoIIIJ (COG0706): LA_RS00790 (WP_000390191.1, 627 aa)
Not found in this genome: SecB (COG1952), SecE (COG0690), SecG (COG1314), Srp (COG0541), FtsY (COG0552), Oxa1 (COG1422)

Pathway or system: Sec pathway.
